EMBL GEMs Marinobacter excellens HL 55: Glycine, serine and threonine metabolism
Organism: Marinobacter excellens HL 55
3 reactions and 5 genes.
The model file names no subsystems; reactions are grouped by the subsystem or pathway that their identifiers have in BiGG, VMH, KEGG or MetaCyc, so a group may be only a fragment of its pathway.

1. Dihydrolipoamide dehydrogenase
   Nicotinamide adenine dinucleotide + Dihydrolipoyl carrier protein LarG -> H+ + Nicotinamide adenine dinucleotide - reduced + Lipoyl carrier protein LarG  (cytosol)

2. 2-Oxobutanoate dehydrogenase, cytosolic
   2-Oxobutanoate + Coenzyme A + Nicotinamide adenine dinucleotide -> CO2 + Nicotinamide adenine dinucleotide - reduced + Propanoyl-CoA  (cytosol)
   Genes: WP_044386917.1 and WP_044386919.1 and WP_044388426.1 and WP_044389626.1

3. SER AL, EC 4.3.1.19
   L-Serine -> H+ + Pyruvate + Ammonia  (cytosol)
   Genes: WP_044389243.1